Organism: Eutrema salsugineum
Source: PlantRegMap (part 5 of 7)
Method: promoter scan with the factor's binding motif, no further support

Genes with the motif in their promoter, continued:
Thhalv10023586m.g, Thhalv10019895m.g, Thhalv10028881m.g, Thhalv10009749m.g, Thhalv10007112m.g, Thhalv10012496m.g, Thhalv10020615m.g, Thhalv10004752m.g, Thhalv10022778m.g, Thhalv10017630m.g, Thhalv10029489m.g, Thhalv10011464m.g, Thhalv10025121m.g, Thhalv10016891m.g, Thhalv10011162m.g, Thhalv10010764m.g, Thhalv10018896m.g, Thhalv10021790m.g, Thhalv10017646m.g, Thhalv10017138m.g, Thhalv10024278m.g, Thhalv10003112m.g, Thhalv10011970m.g, Thhalv10026439m.g, Thhalv10028250m.g,
Thhalv10022548m.g, Thhalv10017204m.g, Thhalv10002843m.g, Thhalv10005871m.g, Thhalv10021309m.g, Thhalv10013435m.g, Thhalv10029459m.g, Thhalv10008407m.g, Thhalv10026365m.g, Thhalv10008038m.g, Thhalv10011196m.g, Thhalv10016885m.g, Thhalv10014126m.g, Thhalv10016961m.g, Thhalv10011588m.g, Thhalv10025014m.g, Thhalv10005988m.g, Thhalv10006173m.g, Thhalv10012001m.g, Thhalv10015284m.g, Thhalv10024765m.g, Thhalv10011663m.g, Thhalv10013554m.g, Thhalv10010414m.g, Thhalv10018908m.g,
Thhalv10021470m.g, Thhalv10016078m.g, Thhalv10022507m.g, Thhalv10019199m.g, Thhalv10006784m.g, Thhalv10006833m.g, Thhalv10010080m.g, Thhalv10001220m.g, Thhalv10007319m.g, Thhalv10026688m.g, Thhalv10001039m.g, Thhalv10019564m.g, Thhalv10001487m.g, Thhalv10010950m.g, Thhalv10015589m.g, Thhalv10002808m.g, Thhalv10002608m.g, Thhalv10019939m.g, Thhalv10010871m.g, Thhalv10026872m.g, Thhalv10003479m.g, Thhalv10027719m.g, Thhalv10003207m.g, Thhalv10024827m.g, Thhalv10009874m.g,
Thhalv10011779m.g, Thhalv10007992m.g, Thhalv10028219m.g, Thhalv10011250m.g, Thhalv10015460m.g, Thhalv10020727m.g, Thhalv10018406m.g, Thhalv10026144m.g, Thhalv10003349m.g, Thhalv10002553m.g, Thhalv10028722m.g, Thhalv10004158m.g, Thhalv10005734m.g, Thhalv10010741m.g, Thhalv10020430m.g, Thhalv10018379m.g, Thhalv10028297m.g, Thhalv10007203m.g, Thhalv10014727m.g, Thhalv10008487m.g, Thhalv10001946m.g, Thhalv10027335m.g, Thhalv10026570m.g, Thhalv10006882m.g, Thhalv10019758m.g,
Thhalv10004379m.g, Thhalv10021710m.g, Thhalv10025362m.g, Thhalv10021462m.g, Thhalv10021520m.g, Thhalv10004799m.g, Thhalv10026811m.g, Thhalv10018253m.g, Thhalv10029443m.g, Thhalv10029146m.g, Thhalv10024139m.g, Thhalv10025850m.g, Thhalv10006705m.g, Thhalv10019038m.g, Thhalv10013645m.g, Thhalv10006954m.g, Thhalv10013112m.g, Thhalv10004920m.g, Thhalv10022753m.g, Thhalv10016745m.g, Thhalv10027544m.g, Thhalv10022160m.g, Thhalv10004239m.g, Thhalv10003109m.g, Thhalv10005790m.g,
Thhalv10008192m.g, Thhalv10000074m.g, Thhalv10000338m.g, Thhalv10028430m.g, Thhalv10025272m.g, Thhalv10024324m.g, Thhalv10003064m.g, Thhalv10018202m.g, Thhalv10020687m.g, Thhalv10014559m.g, Thhalv10023439m.g, Thhalv10023234m.g, Thhalv10004173m.g, Thhalv10011352m.g, Thhalv10005428m.g, Thhalv10020079m.g, Thhalv10020247m.g, Thhalv10026563m.g, Thhalv10028771m.g, Thhalv10009149m.g, Thhalv10017684m.g, Thhalv10022849m.g, Thhalv10017998m.g, Thhalv10004612m.g, Thhalv10024455m.g,
Thhalv10004255m.g, Thhalv10012939m.g, Thhalv10013980m.g, Thhalv10009852m.g, Thhalv10003625m.g, Thhalv10005712m.g, Thhalv10005352m.g, Thhalv10006050m.g, Thhalv10003309m.g, Thhalv10000783m.g, Thhalv10022426m.g, Thhalv10001849m.g, Thhalv10015936m.g, Thhalv10018314m.g, Thhalv10022260m.g, Thhalv10018265m.g, Thhalv10009697m.g, Thhalv10027829m.g, Thhalv10019439m.g, Thhalv10015749m.g, Thhalv10014852m.g, Thhalv10009370m.g, Thhalv10015486m.g, Thhalv10028500m.g, Thhalv10008366m.g,
Thhalv10001118m.g, Thhalv10005851m.g, Thhalv10007333m.g, Thhalv10005133m.g, Thhalv10015531m.g, Thhalv10003128m.g, Thhalv10028684m.g, Thhalv10012768m.g, Thhalv10020619m.g, Thhalv10025502m.g, Thhalv10011716m.g, Thhalv10000367m.g, Thhalv10026137m.g, Thhalv10003267m.g, Thhalv10013839m.g, Thhalv10018536m.g, Thhalv10029415m.g, Thhalv10001628m.g, Thhalv10008744m.g, Thhalv10020559m.g, Thhalv10004921m.g, Thhalv10013273m.g, Thhalv10002337m.g, Thhalv10005979m.g, Thhalv10003871m.g,
Thhalv10010831m.g, Thhalv10011811m.g, Thhalv10025825m.g, Thhalv10024821m.g, Thhalv10022252m.g, Thhalv10014292m.g, Thhalv10020968m.g, Thhalv10023482m.g, Thhalv10004652m.g, Thhalv10008062m.g, Thhalv10017786m.g, Thhalv10020868m.g, Thhalv10008618m.g, Thhalv10010495m.g, Thhalv10015090m.g, Thhalv10023488m.g, Thhalv10003471m.g, Thhalv10007975m.g, Thhalv10001339m.g, Thhalv10018933m.g, Thhalv10014482m.g, Thhalv10011067m.g, Thhalv10022182m.g, Thhalv10011707m.g, Thhalv10015357m.g,
Thhalv10017812m.g, Thhalv10014700m.g, Thhalv10022992m.g, Thhalv10008501m.g, Thhalv10026927m.g, Thhalv10014655m.g, Thhalv10000387m.g, Thhalv10014311m.g, Thhalv10015768m.g, Thhalv10004278m.g, Thhalv10016142m.g, Thhalv10001690m.g, Thhalv10014643m.g, Thhalv10026205m.g, Thhalv10026116m.g, Thhalv10014908m.g, Thhalv10007802m.g, Thhalv10026115m.g, Thhalv10004386m.g, Thhalv10019751m.g, Thhalv10006918m.g, Thhalv10000985m.g, Thhalv10020318m.g, Thhalv10016950m.g, Thhalv10018859m.g,
Thhalv10013121m.g, Thhalv10011388m.g, Thhalv10022084m.g, Thhalv10006981m.g, Thhalv10005669m.g, Thhalv10007084m.g, Thhalv10016523m.g, Thhalv10021092m.g, Thhalv10024843m.g, Thhalv10009354m.g, Thhalv10016007m.g, Thhalv10000652m.g, Thhalv10021497m.g, Thhalv10000242m.g, Thhalv10010948m.g, Thhalv10001015m.g, Thhalv10015476m.g, Thhalv10016317m.g, Thhalv10005802m.g, Thhalv10011298m.g, Thhalv10025265m.g, Thhalv10008453m.g, Thhalv10019207m.g, Thhalv10027193m.g, Thhalv10007561m.g,
Thhalv10018076m.g, Thhalv10011202m.g, Thhalv10019821m.g, Thhalv10005600m.g, Thhalv10029062m.g, Thhalv10005384m.g, Thhalv10026806m.g, Thhalv10011025m.g, Thhalv10008415m.g, Thhalv10005412m.g, Thhalv10016858m.g, Thhalv10028148m.g, Thhalv10017168m.g, Thhalv10013913m.g, Thhalv10005815m.g, Thhalv10011513m.g, Thhalv10021350m.g, Thhalv10027398m.g, Thhalv10026334m.g, Thhalv10025514m.g, Thhalv10012452m.g, Thhalv10002460m.g, Thhalv10026999m.g, Thhalv10019611m.g, Thhalv10010423m.g,
Thhalv10010193m.g, Thhalv10014859m.g, Thhalv10027006m.g, Thhalv10009815m.g, Thhalv10023387m.g, Thhalv10024053m.g, Thhalv10011111m.g, Thhalv10009038m.g, Thhalv10020746m.g, Thhalv10001961m.g, Thhalv10022630m.g, Thhalv10012085m.g, Thhalv10028443m.g, Thhalv10005940m.g, Thhalv10014966m.g, Thhalv10013307m.g, Thhalv10027471m.g, Thhalv10021510m.g, Thhalv10022190m.g, Thhalv10027206m.g, Thhalv10016011m.g, Thhalv10006911m.g, Thhalv10025034m.g, Thhalv10009046m.g, Thhalv10013251m.g,
Thhalv10027794m.g, Thhalv10000744m.g, Thhalv10009582m.g, Thhalv10004511m.g, Thhalv10016881m.g, Thhalv10003519m.g, Thhalv10013383m.g, Thhalv10000973m.g, Thhalv10021843m.g, Thhalv10001914m.g, Thhalv10027462m.g, Thhalv10019757m.g, Thhalv10003468m.g, Thhalv10022330m.g, Thhalv10021351m.g, Thhalv10008357m.g, Thhalv10005252m.g, Thhalv10011869m.g, Thhalv10022156m.g, Thhalv10024193m.g, Thhalv10015617m.g, Thhalv10001879m.g, Thhalv10021468m.g, Thhalv10021104m.g, Thhalv10007615m.g,
Thhalv10002691m.g, Thhalv10023453m.g, Thhalv10004104m.g, Thhalv10007805m.g, Thhalv10006087m.g, Thhalv10016529m.g, Thhalv10019615m.g, Thhalv10023159m.g, Thhalv10014604m.g, Thhalv10014711m.g, Thhalv10005605m.g, Thhalv10020584m.g, Thhalv10020877m.g, Thhalv10017877m.g, Thhalv10011227m.g, Thhalv10017748m.g, Thhalv10021347m.g, Thhalv10004201m.g, Thhalv10018347m.g, Thhalv10014181m.g, Thhalv10005065m.g, Thhalv10020774m.g, Thhalv10006433m.g, Thhalv10019530m.g, Thhalv10003465m.g,
Thhalv10019587m.g, Thhalv10020807m.g, Thhalv10023476m.g, Thhalv10020516m.g, Thhalv10015444m.g, Thhalv10018951m.g, Thhalv10004771m.g, Thhalv10011525m.g, Thhalv10011932m.g, Thhalv10001317m.g, Thhalv10021897m.g, Thhalv10013910m.g, Thhalv10028634m.g, Thhalv10004855m.g, Thhalv10017624m.g, Thhalv10027529m.g, Thhalv10010407m.g, Thhalv10011881m.g, Thhalv10019547m.g, Thhalv10011317m.g, Thhalv10007000m.g, Thhalv10012234m.g, Thhalv10006004m.g, Thhalv10002396m.g, Thhalv10027271m.g,
Thhalv10010995m.g, Thhalv10012354m.g, Thhalv10020236m.g, Thhalv10004695m.g, Thhalv10018797m.g, Thhalv10019831m.g, Thhalv10007784m.g, Thhalv10016909m.g, Thhalv10005601m.g, Thhalv10019098m.g, Thhalv10014597m.g, Thhalv10000389m.g, Thhalv10008279m.g, Thhalv10027769m.g, Thhalv10013437m.g, Thhalv10000058m.g, Thhalv10000246m.g, Thhalv10006562m.g, Thhalv10023046m.g, Thhalv10026269m.g, Thhalv10008212m.g, Thhalv10014671m.g, Thhalv10015302m.g, Thhalv10013931m.g, Thhalv10017711m.g,
Thhalv10006172m.g, Thhalv10022540m.g, Thhalv10000204m.g, Thhalv10022608m.g, Thhalv10026752m.g, Thhalv10024769m.g, Thhalv10026402m.g, Thhalv10026708m.g, Thhalv10025802m.g, Thhalv10017947m.g, Thhalv10022043m.g, Thhalv10020657m.g, Thhalv10025036m.g, Thhalv10002892m.g, Thhalv10004060m.g, Thhalv10014127m.g, Thhalv10001833m.g, Thhalv10021535m.g, Thhalv10010379m.g, Thhalv10003407m.g, Thhalv10000802m.g, Thhalv10020863m.g, Thhalv10008827m.g, Thhalv10008322m.g, Thhalv10011064m.g,
Thhalv10018578m.g, Thhalv10024437m.g, Thhalv10026484m.g, Thhalv10007942m.g, Thhalv10019461m.g, Thhalv10013113m.g, Thhalv10017846m.g, Thhalv10005511m.g, Thhalv10009237m.g, Thhalv10008939m.g, Thhalv10008792m.g, Thhalv10004859m.g, Thhalv10027726m.g, Thhalv10023126m.g, Thhalv10006456m.g, Thhalv10004845m.g, Thhalv10004844m.g, Thhalv10012518m.g, Thhalv10019437m.g, Thhalv10016370m.g, Thhalv10023472m.g, Thhalv10005911m.g, Thhalv10020779m.g, Thhalv10022305m.g, Thhalv10007846m.g,
Thhalv10016391m.g, Thhalv10025569m.g, Thhalv10001875m.g, Thhalv10024763m.g, Thhalv10029400m.g, Thhalv10026327m.g, Thhalv10008790m.g, Thhalv10007816m.g, Thhalv10027278m.g, Thhalv10022629m.g, Thhalv10027238m.g, Thhalv10026975m.g, Thhalv10005719m.g, Thhalv10000031m.g, Thhalv10014319m.g, Thhalv10010458m.g, Thhalv10008842m.g, Thhalv10017360m.g, Thhalv10022301m.g, Thhalv10017566m.g, Thhalv10001100m.g, Thhalv10021398m.g, Thhalv10017030m.g, Thhalv10005689m.g, Thhalv10020938m.g,
Thhalv10008772m.g, Thhalv10000398m.g, Thhalv10017808m.g, Thhalv10023548m.g, Thhalv10012766m.g, Thhalv10012997m.g, Thhalv10017756m.g, Thhalv10012623m.g, Thhalv10006865m.g, Thhalv10022458m.g, Thhalv10002269m.g, Thhalv10005190m.g, Thhalv10009853m.g, Thhalv10001515m.g, Thhalv10022720m.g, Thhalv10007486m.g, Thhalv10029455m.g, Thhalv10029287m.g, Thhalv10012445m.g, Thhalv10010113m.g, Thhalv10017351m.g, Thhalv10001195m.g, Thhalv10003063m.g, Thhalv10012904m.g, Thhalv10018706m.g,
Thhalv10024676m.g, Thhalv10005782m.g, Thhalv10003788m.g, Thhalv10013762m.g, Thhalv10018870m.g, Thhalv10000087m.g, Thhalv10009919m.g, Thhalv10003409m.g, Thhalv10006676m.g, Thhalv10001324m.g, Thhalv10027850m.g, Thhalv10012615m.g, Thhalv10012603m.g, Thhalv10002800m.g, Thhalv10023278m.g, Thhalv10029217m.g, Thhalv10010870m.g, Thhalv10011077m.g, Thhalv10003488m.g, Thhalv10023593m.g, Thhalv10020783m.g, Thhalv10012896m.g, Thhalv10008887m.g, Thhalv10018484m.g, Thhalv10009358m.g,
Thhalv10015368m.g, Thhalv10014410m.g, Thhalv10008635m.g, Thhalv10020814m.g, Thhalv10021929m.g, Thhalv10000102m.g, Thhalv10014540m.g, Thhalv10015004m.g, Thhalv10006275m.g, Thhalv10024664m.g, Thhalv10014362m.g, Thhalv10008280m.g, Thhalv10008460m.g, Thhalv10001442m.g, Thhalv10022633m.g, Thhalv10004626m.g, Thhalv10029282m.g, Thhalv10026337m.g, Thhalv10010311m.g, Thhalv10014932m.g, Thhalv10018370m.g, Thhalv10021957m.g, Thhalv10025907m.g, Thhalv10026909m.g, Thhalv10003361m.g,
Thhalv10014703m.g, Thhalv10022881m.g, Thhalv10007539m.g, Thhalv10010222m.g, Thhalv10015494m.g, Thhalv10001612m.g, Thhalv10025404m.g, Thhalv10004089m.g, Thhalv10011586m.g, Thhalv10009963m.g, Thhalv10021504m.g, Thhalv10007795m.g, Thhalv10021907m.g, Thhalv10010092m.g, Thhalv10013666m.g, Thhalv10001638m.g, Thhalv10016019m.g, Thhalv10001927m.g, Thhalv10001313m.g, Thhalv10020991m.g, Thhalv10018887m.g, Thhalv10029122m.g, Thhalv10006572m.g, Thhalv10024200m.g, Thhalv10012091m.g,
Thhalv10027998m.g, Thhalv10008023m.g, Thhalv10007103m.g, Thhalv10017501m.g, Thhalv10024158m.g, Thhalv10016623m.g, Thhalv10011755m.g, Thhalv10027281m.g, Thhalv10001057m.g, Thhalv10018753m.g, Thhalv10007998m.g, Thhalv10020757m.g, Thhalv10001210m.g, Thhalv10007841m.g, Thhalv10002719m.g, Thhalv10022448m.g, Thhalv10009420m.g, Thhalv10028126m.g, Thhalv10022809m.g, Thhalv10021445m.g, Thhalv10023618m.g, Thhalv10009033m.g, Thhalv10008191m.g, Thhalv10018162m.g, Thhalv10018984m.g,
Thhalv10010486m.g, Thhalv10011469m.g, Thhalv10006969m.g, Thhalv10004670m.g, Thhalv10012486m.g, Thhalv10015554m.g, Thhalv10009482m.g, Thhalv10011741m.g, Thhalv10014751m.g, Thhalv10019483m.g, Thhalv10024715m.g, Thhalv10013276m.g, Thhalv10013297m.g, Thhalv10016165m.g, Thhalv10008784m.g, Thhalv10026991m.g, Thhalv10026951m.g, Thhalv10026480m.g, Thhalv10013921m.g, Thhalv10025824m.g, Thhalv10028886m.g, Thhalv10028908m.g, Thhalv10018705m.g, Thhalv10018437m.g, Thhalv10003939m.g,
Thhalv10005935m.g, Thhalv10000137m.g, Thhalv10010416m.g, Thhalv10004068m.g, Thhalv10023452m.g, Thhalv10027437m.g, Thhalv10017545m.g, Thhalv10012625m.g, Thhalv10016119m.g, Thhalv10004212m.g, Thhalv10020423m.g, Thhalv10012203m.g, Thhalv10008430m.g, Thhalv10017006m.g, Thhalv10003244m.g, Thhalv10023029m.g, Thhalv10016140m.g, Thhalv10015520m.g, Thhalv10023167m.g, Thhalv10014115m.g, Thhalv10005302m.g, Thhalv10023319m.g, Thhalv10015085m.g, Thhalv10005704m.g, Thhalv10025849m.g,
Thhalv10014888m.g, Thhalv10024006m.g, Thhalv10018718m.g, Thhalv10015532m.g, Thhalv10024634m.g, Thhalv10005741m.g, Thhalv10023336m.g, Thhalv10003521m.g, Thhalv10002642m.g, Thhalv10013350m.g, Thhalv10027376m.g, Thhalv10017377m.g, Thhalv10011861m.g, Thhalv10011264m.g, Thhalv10011215m.g, Thhalv10022083m.g, Thhalv10015890m.g, Thhalv10000758m.g, Thhalv10028420m.g, Thhalv10000798m.g, Thhalv10007611m.g, Thhalv10002517m.g, Thhalv10007806m.g, Thhalv10013260m.g, Thhalv10019533m.g,
Thhalv10005909m.g, Thhalv10002040m.g, Thhalv10022490m.g, Thhalv10026936m.g, Thhalv10028606m.g, Thhalv10015151m.g, Thhalv10013588m.g, Thhalv10013792m.g, Thhalv10013750m.g, Thhalv10015278m.g, Thhalv10024289m.g, Thhalv10015750m.g, Thhalv10000002m.g, Thhalv10002981m.g, Thhalv10008738m.g, Thhalv10002699m.g, Thhalv10001335m.g, Thhalv10006102m.g, Thhalv10017967m.g, Thhalv10013776m.g, Thhalv10007344m.g, Thhalv10006594m.g, Thhalv10029286m.g, Thhalv10017496m.g, Thhalv10016771m.g,
Thhalv10006729m.g, Thhalv10002240m.g, Thhalv10025196m.g, Thhalv10024621m.g, Thhalv10014543m.g, Thhalv10015684m.g, Thhalv10016620m.g, Thhalv10010885m.g, Thhalv10018838m.g, Thhalv10019958m.g, Thhalv10014468m.g, Thhalv10006920m.g, Thhalv10022283m.g, Thhalv10014248m.g, Thhalv10006247m.g, Thhalv10007639m.g, Thhalv10001360m.g, Thhalv10023040m.g, Thhalv10013811m.g, Thhalv10004333m.g, Thhalv10021950m.g, Thhalv10005205m.g, Thhalv10019191m.g, Thhalv10008589m.g, Thhalv10020674m.g,
Thhalv10012029m.g, Thhalv10022299m.g, Thhalv10001450m.g, Thhalv10006001m.g, Thhalv10008953m.g, Thhalv10004823m.g, Thhalv10008962m.g, Thhalv10021275m.g, Thhalv10012922m.g, Thhalv10017462m.g, Thhalv10024631m.g, Thhalv10020156m.g, Thhalv10004036m.g, Thhalv10027248m.g, Thhalv10005748m.g, Thhalv10008087m.g, Thhalv10025107m.g, Thhalv10025778m.g, Thhalv10022951m.g, Thhalv10026869m.g, Thhalv10006641m.g, Thhalv10018027m.g, Thhalv10024466m.g, Thhalv10020962m.g, Thhalv10011193m.g,
Thhalv10007115m.g, Thhalv10015025m.g, Thhalv10013167m.g, Thhalv10024449m.g, Thhalv10027785m.g, Thhalv10022860m.g, Thhalv10027793m.g, Thhalv10001985m.g, Thhalv10028203m.g, Thhalv10014689m.g, Thhalv10009481m.g, Thhalv10024199m.g, Thhalv10024332m.g, Thhalv10025910m.g, Thhalv10023055m.g, Thhalv10016089m.g, Thhalv10019901m.g, Thhalv10004310m.g, Thhalv10027171m.g, Thhalv10019886m.g, Thhalv10023110m.g, Thhalv10007787m.g, Thhalv10013906m.g, Thhalv10023142m.g, Thhalv10014674m.g,
Thhalv10016576m.g, Thhalv10014461m.g, Thhalv10020695m.g, Thhalv10016195m.g, Thhalv10006298m.g, Thhalv10009411m.g, Thhalv10016129m.g, Thhalv10010506m.g, Thhalv10001520m.g, Thhalv10021447m.g, Thhalv10002315m.g, Thhalv10022846m.g, Thhalv10006138m.g, Thhalv10024163m.g, Thhalv10021724m.g, Thhalv10004621m.g, Thhalv10000273m.g, Thhalv10009427m.g, Thhalv10028052m.g, Thhalv10006155m.g, Thhalv10009067m.g, Thhalv10025274m.g, Thhalv10017450m.g, Thhalv10006868m.g, Thhalv10015204m.g,
Thhalv10026261m.g, Thhalv10025877m.g, Thhalv10011382m.g, Thhalv10013428m.g, Thhalv10023238m.g, Thhalv10028277m.g, Thhalv10000686m.g, Thhalv10007771m.g, Thhalv10005993m.g, Thhalv10016608m.g, Thhalv10005293m.g, Thhalv10011262m.g, Thhalv10017144m.g, Thhalv10021707m.g, Thhalv10002908m.g, Thhalv10027445m.g, Thhalv10028192m.g, Thhalv10003306m.g, Thhalv10024210m.g, Thhalv10001468m.g, Thhalv10001697m.g, Thhalv10014141m.g, Thhalv10005870m.g, Thhalv10024183m.g, Thhalv10019217m.g,
Thhalv10026798m.g, Thhalv10011490m.g, Thhalv10021604m.g, Thhalv10017777m.g, Thhalv10024149m.g, Thhalv10024371m.g, Thhalv10014054m.g, Thhalv10008416m.g, Thhalv10026061m.g, Thhalv10014358m.g, Thhalv10011750m.g, Thhalv10017956m.g, Thhalv10006945m.g, Thhalv10006908m.g, Thhalv10015906m.g, Thhalv10006249m.g, Thhalv10009112m.g, Thhalv10008805m.g, Thhalv10020920m.g, Thhalv10011072m.g, Thhalv10025421m.g, Thhalv10001451m.g, Thhalv10014003m.g, Thhalv10013627m.g, Thhalv10007954m.g,
Thhalv10005368m.g, Thhalv10000467m.g, Thhalv10005316m.g, Thhalv10009226m.g, Thhalv10009989m.g, Thhalv10010733m.g, Thhalv10007971m.g, Thhalv10001393m.g, Thhalv10018602m.g, Thhalv10019424m.g, Thhalv10005625m.g, Thhalv10027340m.g, Thhalv10003493m.g, Thhalv10022060m.g, Thhalv10001337m.g, Thhalv10028699m.g, Thhalv10014866m.g, Thhalv10005084m.g, Thhalv10024691m.g, Thhalv10021168m.g, Thhalv10023010m.g, Thhalv10028273m.g, Thhalv10019315m.g, Thhalv10006648m.g, Thhalv10014673m.g,
Thhalv10017626m.g, Thhalv10023720m.g, Thhalv10020551m.g, Thhalv10027892m.g, Thhalv10024734m.g, Thhalv10007675m.g, Thhalv10024809m.g, Thhalv10003846m.g, Thhalv10016079m.g, Thhalv10020447m.g, Thhalv10023199m.g, Thhalv10010581m.g, Thhalv10019629m.g, Thhalv10013694m.g, Thhalv10024469m.g, Thhalv10000101m.g, Thhalv10021600m.g, Thhalv10001508m.g, Thhalv10016813m.g, Thhalv10005880m.g, Thhalv10012086m.g, Thhalv10021006m.g, Thhalv10021672m.g, Thhalv10011030m.g, Thhalv10010864m.g,
Thhalv10026510m.g, Thhalv10014869m.g, Thhalv10003241m.g, Thhalv10017216m.g, Thhalv10006460m.g, Thhalv10018523m.g, Thhalv10020473m.g, Thhalv10019262m.g, Thhalv10027727m.g, Thhalv10028609m.g, Thhalv10012665m.g, Thhalv10013147m.g, Thhalv10024387m.g, Thhalv10015725m.g, Thhalv10025893m.g, Thhalv10024464m.g, Thhalv10003367m.g, Thhalv10017864m.g, Thhalv10019180m.g, Thhalv10011839m.g, Thhalv10003651m.g, Thhalv10000190m.g, Thhalv10006308m.g, Thhalv10006561m.g, Thhalv10019585m.g,
Thhalv10021386m.g, Thhalv10011327m.g, Thhalv10003513m.g, Thhalv10021279m.g, Thhalv10016537m.g, Thhalv10020436m.g, Thhalv10008037m.g, Thhalv10026202m.g, Thhalv10029142m.g, Thhalv10015720m.g, Thhalv10019570m.g, Thhalv10009692m.g, Thhalv10012551m.g, Thhalv10013095m.g, Thhalv10015597m.g, Thhalv10001236m.g, Thhalv10010172m.g, Thhalv10021276m.g, Thhalv10026467m.g, Thhalv10010494m.g, Thhalv10007182m.g, Thhalv10025278m.g, Thhalv10022822m.g, Thhalv10009879m.g, Thhalv10014678m.g,
Thhalv10013409m.g, Thhalv10022656m.g, Thhalv10013046m.g, Thhalv10020856m.g, Thhalv10026407m.g, Thhalv10022547m.g, Thhalv10013564m.g, Thhalv10024130m.g, Thhalv10013674m.g, Thhalv10016949m.g, Thhalv10008268m.g, Thhalv10004121m.g, Thhalv10011797m.g, Thhalv10003527m.g, Thhalv10017502m.g, Thhalv10000919m.g, Thhalv10004308m.g, Thhalv10007559m.g, Thhalv10006672m.g, Thhalv10019498m.g, Thhalv10020323m.g, Thhalv10001245m.g, Thhalv10001621m.g, Thhalv10029177m.g, Thhalv10013378m.g,
Thhalv10015590m.g, Thhalv10000003m.g, Thhalv10016087m.g, Thhalv10020366m.g, Thhalv10007360m.g, Thhalv10010353m.g, Thhalv10027302m.g, Thhalv10011795m.g, Thhalv10019807m.g, Thhalv10026945m.g, Thhalv10009529m.g, Thhalv10004355m.g, Thhalv10008314m.g, Thhalv10024581m.g, Thhalv10018014m.g, Thhalv10021674m.g, Thhalv10002346m.g, Thhalv10008464m.g, Thhalv10019292m.g, Thhalv10024860m.g, Thhalv10027526m.g, Thhalv10023643m.g, Thhalv10017768m.g, Thhalv10001651m.g, Thhalv10026566m.g,
Thhalv10022010m.g, Thhalv10022326m.g, Thhalv10018680m.g, Thhalv10013656m.g, Thhalv10025589m.g, Thhalv10023948m.g, Thhalv10009676m.g, Thhalv10024564m.g, Thhalv10003853m.g, Thhalv10022397m.g, Thhalv10022959m.g, Thhalv10014182m.g, Thhalv10020980m.g, Thhalv10026608m.g, Thhalv10011122m.g, Thhalv10000141m.g, Thhalv10009062m.g, Thhalv10026320m.g, Thhalv10004486m.g, Thhalv10008276m.g, Thhalv10010786m.g, Thhalv10004215m.g, Thhalv10005636m.g, Thhalv10019871m.g, Thhalv10022174m.g,
Thhalv10005496m.g, Thhalv10016716m.g, Thhalv10005260m.g, Thhalv10012950m.g, Thhalv10006845m.g, Thhalv10028773m.g, Thhalv10002599m.g, Thhalv10013137m.g, Thhalv10001709m.g, Thhalv10017395m.g, Thhalv10004268m.g, Thhalv10008538m.g, Thhalv10014594m.g, Thhalv10016398m.g, Thhalv10029413m.g, Thhalv10014959m.g, Thhalv10002645m.g, Thhalv10016791m.g, Thhalv10011375m.g, Thhalv10026404m.g, Thhalv10018490m.g, Thhalv10019837m.g, Thhalv10014276m.g, Thhalv10025705m.g, Thhalv10027601m.g,
Thhalv10021379m.g, Thhalv10001314m.g, Thhalv10009701m.g, Thhalv10019887m.g, Thhalv10012471m.g, Thhalv10028798m.g, Thhalv10003708m.g, Thhalv10010488m.g, Thhalv10018730m.g, Thhalv10026587m.g, Thhalv10006204m.g, Thhalv10009024m.g, Thhalv10001242m.g, Thhalv10013789m.g, Thhalv10027407m.g, Thhalv10010675m.g, Thhalv10009585m.g, Thhalv10021465m.g, Thhalv10014219m.g, Thhalv10018401m.g, Thhalv10027967m.g, Thhalv10024425m.g, Thhalv10012078m.g, Thhalv10020290m.g, Thhalv10022340m.g,
Thhalv10001950m.g, Thhalv10024346m.g, Thhalv10020328m.g, Thhalv10012780m.g, Thhalv10008716m.g, Thhalv10006662m.g, Thhalv10012583m.g, Thhalv10025671m.g, Thhalv10020044m.g, Thhalv10004276m.g, Thhalv10000225m.g, Thhalv10027775m.g, Thhalv10013323m.g, Thhalv10004214m.g, Thhalv10010917m.g, Thhalv10028105m.g, Thhalv10021998m.g, Thhalv10008463m.g, Thhalv10026998m.g, Thhalv10016144m.g, Thhalv10002677m.g, Thhalv10023404m.g, Thhalv10001580m.g, Thhalv10003510m.g, Thhalv10000891m.g,
Thhalv10003455m.g, Thhalv10006099m.g, Thhalv10012754m.g, Thhalv10013002m.g, Thhalv10025118m.g, Thhalv10021722m.g, Thhalv10012929m.g, Thhalv10008333m.g, Thhalv10001568m.g, Thhalv10012857m.g, Thhalv10027644m.g, Thhalv10026372m.g, Thhalv10010625m.g, Thhalv10006979m.g, Thhalv10005813m.g, Thhalv10001607m.g, Thhalv10017843m.g, Thhalv10014584m.g, Thhalv10014724m.g, Thhalv10000421m.g, Thhalv10026873m.g, Thhalv10003906m.g, Thhalv10016271m.g, Thhalv10009396m.g, Thhalv10010553m.g,
Thhalv10008053m.g, Thhalv10024786m.g, Thhalv10018505m.g, Thhalv10008337m.g, Thhalv10023577m.g, Thhalv10004160m.g, Thhalv10020134m.g, Thhalv10029191m.g, Thhalv10026257m.g, Thhalv10015168m.g, Thhalv10015056m.g, Thhalv10007169m.g, Thhalv10004803m.g, Thhalv10018943m.g, Thhalv10001334m.g, Thhalv10003847m.g, Thhalv10024756m.g, Thhalv10015212m.g, Thhalv10009477m.g, Thhalv10027600m.g, Thhalv10007854m.g, Thhalv10025268m.g, Thhalv10014939m.g, Thhalv10008447m.g, Thhalv10007256m.g,
Thhalv10007948m.g, Thhalv10022460m.g, Thhalv10018722m.g, Thhalv10022552m.g, Thhalv10001113m.g, Thhalv10010768m.g, Thhalv10003750m.g, Thhalv10010269m.g, Thhalv10007142m.g, Thhalv10013611m.g, Thhalv10026343m.g, Thhalv10009331m.g, Thhalv10013224m.g, Thhalv10021015m.g, Thhalv10008732m.g, Thhalv10024438m.g, Thhalv10020141m.g, Thhalv10016205m.g, Thhalv10000279m.g, Thhalv10028141m.g, Thhalv10012957m.g, Thhalv10014031m.g, Thhalv10018983m.g, Thhalv10004199m.g, Thhalv10020714m.g,
Thhalv10027080m.g, Thhalv10006810m.g, Thhalv10025612m.g, Thhalv10027863m.g, Thhalv10017141m.g, Thhalv10018584m.g, Thhalv10011166m.g, Thhalv10007401m.g, Thhalv10009091m.g, Thhalv10013595m.g, Thhalv10028492m.g, Thhalv10014027m.g, Thhalv10027815m.g, Thhalv10019732m.g, Thhalv10008187m.g, Thhalv10019024m.g, Thhalv10009492m.g, Thhalv10007283m.g, Thhalv10026196m.g, Thhalv10021433m.g, Thhalv10012714m.g, Thhalv10000301m.g, Thhalv10015867m.g, Thhalv10019866m.g, Thhalv10018101m.g,
Thhalv10002813m.g, Thhalv10028760m.g, Thhalv10013871m.g, Thhalv10026934m.g, Thhalv10022986m.g, Thhalv10025944m.g, Thhalv10013680m.g, Thhalv10009635m.g, Thhalv10006295m.g, Thhalv10006681m.g, Thhalv10008594m.g, Thhalv10003525m.g, Thhalv10022262m.g, Thhalv10000804m.g, Thhalv10027357m.g, Thhalv10010564m.g, Thhalv10007619m.g, Thhalv10023590m.g, Thhalv10006202m.g, Thhalv10026004m.g, Thhalv10016086m.g, Thhalv10020522m.g, Thhalv10001696m.g, Thhalv10017392m.g, Thhalv10016139m.g,
Thhalv10021536m.g, Thhalv10010987m.g, Thhalv10009065m.g, Thhalv10022005m.g, Thhalv10013257m.g, Thhalv10019942m.g, Thhalv10009069m.g, Thhalv10029371m.g, Thhalv10025928m.g, Thhalv10002060m.g, Thhalv10008864m.g, Thhalv10023475m.g, Thhalv10010054m.g, Thhalv10008913m.g, Thhalv10020357m.g, Thhalv10019253m.g, Thhalv10028267m.g, Thhalv10009376m.g, Thhalv10023348m.g, Thhalv10009277m.g, Thhalv10017174m.g, Thhalv10006643m.g, Thhalv10009054m.g, Thhalv10007007m.g, Thhalv10026381m.g,
Thhalv10028171m.g, Thhalv10005455m.g, Thhalv10023296m.g, Thhalv10020194m.g, Thhalv10025739m.g, Thhalv10015634m.g, Thhalv10009238m.g, Thhalv10024553m.g, Thhalv10024512m.g, Thhalv10004438m.g, Thhalv10000200m.g, Thhalv10000231m.g, Thhalv10023729m.g, Thhalv10017378m.g, Thhalv10012512m.g, Thhalv10007685m.g, Thhalv10020854m.g, Thhalv10025087m.g, Thhalv10017866m.g, Thhalv10019348m.g, Thhalv10019620m.g, Thhalv10009207m.g, Thhalv10004087m.g, Thhalv10012852m.g, Thhalv10028209m.g,
Thhalv10028271m.g, Thhalv10016504m.g, Thhalv10011721m.g, Thhalv10022369m.g, Thhalv10009029m.g, Thhalv10011626m.g, Thhalv10001365m.g, Thhalv10011652m.g, Thhalv10005956m.g, Thhalv10008705m.g, Thhalv10018766m.g, Thhalv10026760m.g, Thhalv10022534m.g, Thhalv10025722m.g, Thhalv10017245m.g, Thhalv10007910m.g, Thhalv10021850m.g, Thhalv10021096m.g, Thhalv10012242m.g, Thhalv10017152m.g, Thhalv10007262m.g, Thhalv10028812m.g, Thhalv10018771m.g, Thhalv10003856m.g, Thhalv10001380m.g,
Thhalv10012378m.g, Thhalv10004147m.g, Thhalv10007788m.g, Thhalv10018270m.g, Thhalv10011301m.g, Thhalv10016183m.g, Thhalv10005475m.g, Thhalv10001802m.g, Thhalv10025367m.g, Thhalv10018469m.g, Thhalv10011744m.g, Thhalv10005810m.g, Thhalv10015954m.g, Thhalv10027897m.g, Thhalv10007923m.g, Thhalv10021743m.g, Thhalv10028149m.g, Thhalv10002300m.g, Thhalv10000028m.g, Thhalv10022685m.g, Thhalv10017814m.g, Thhalv10020658m.g, Thhalv10006414m.g, Thhalv10004873m.g, Thhalv10023665m.g,
Thhalv10015024m.g, Thhalv10008719m.g, Thhalv10011128m.g, Thhalv10029046m.g, Thhalv10018745m.g, Thhalv10016069m.g, Thhalv10014020m.g, Thhalv10014378m.g, Thhalv10014882m.g, Thhalv10014100m.g, Thhalv10000212m.g, Thhalv10008391m.g, Thhalv10004703m.g, Thhalv10028332m.g, Thhalv10004851m.g, Thhalv10019161m.g, Thhalv10013507m.g, Thhalv10016533m.g, Thhalv10018808m.g, Thhalv10000088m.g, Thhalv10017991m.g, Thhalv10000865m.g, Thhalv10024906m.g, Thhalv10009579m.g, Thhalv10008978m.g,
Thhalv10001839m.g, Thhalv10006451m.g, Thhalv10010560m.g, Thhalv10005486m.g, Thhalv10021082m.g, Thhalv10025109m.g, Thhalv10028032m.g, Thhalv10010660m.g, Thhalv10009644m.g, Thhalv10020738m.g, Thhalv10023767m.g, Thhalv10008382m.g, Thhalv10016171m.g, Thhalv10015970m.g, Thhalv10009543m.g, Thhalv10015047m.g, Thhalv10001975m.g, Thhalv10012536m.g, Thhalv10001180m.g, Thhalv10026155m.g, Thhalv10004761m.g, Thhalv10012264m.g, Thhalv10025754m.g, Thhalv10003726m.g, Thhalv10000189m.g,
Thhalv10027032m.g, Thhalv10008567m.g, Thhalv10009436m.g, Thhalv10024157m.g, Thhalv10005487m.g, Thhalv10025232m.g, Thhalv10002537m.g, Thhalv10026779m.g, Thhalv10015160m.g, Thhalv10011373m.g, Thhalv10014460m.g, Thhalv10027311m.g, Thhalv10011434m.g, Thhalv10018530m.g, Thhalv10005458m.g, Thhalv10012584m.g, Thhalv10002887m.g, Thhalv10005597m.g, Thhalv10004354m.g, Thhalv10024517m.g, Thhalv10013513m.g, Thhalv10022559m.g, Thhalv10010333m.g, Thhalv10026214m.g, Thhalv10024326m.g,
Thhalv10015026m.g, Thhalv10015341m.g, Thhalv10021627m.g, Thhalv10004082m.g, Thhalv10019972m.g, Thhalv10028672m.g, Thhalv10011364m.g, Thhalv10010483m.g, Thhalv10022091m.g, Thhalv10029330m.g, Thhalv10020023m.g, Thhalv10028418m.g, Thhalv10028639m.g, Thhalv10027354m.g, Thhalv10003661m.g, Thhalv10029380m.g, Thhalv10005684m.g, Thhalv10012730m.g, Thhalv10019378m.g, Thhalv10023669m.g, Thhalv10011455m.g, Thhalv10008973m.g, Thhalv10024033m.g, Thhalv10013448m.g, Thhalv10023311m.g,
Thhalv10003891m.g, Thhalv10019811m.g, Thhalv10005413m.g, Thhalv10010480m.g, Thhalv10023517m.g, Thhalv10002135m.g, Thhalv10008011m.g, Thhalv10026370m.g, Thhalv10003234m.g, Thhalv10008522m.g, Thhalv10006393m.g, Thhalv10029249m.g, Thhalv10012762m.g, Thhalv10001014m.g, Thhalv10017433m.g, Thhalv10007194m.g, Thhalv10011694m.g, Thhalv10027296m.g, Thhalv10003096m.g, Thhalv10001027m.g, Thhalv10011138m.g, Thhalv10000261m.g, Thhalv10002570m.g, Thhalv10028830m.g, Thhalv10028140m.g

Regulon: Thhalv10001632m.g targets
